MapMan bin: Protein translocation > chloroplast > inner envelope TIC translocation system > AAA-ATPase motor complex > FtsH12-FtsHi subcomplex > component FtsHi
Species: Schrenkiella parvula
Database: MapMan bin assignment (PLAZA 5.0)
Identifier: 23.1.3.4.1.2
Parent bin: Protein translocation > chloroplast > inner envelope TIC translocation system > AAA-ATPase motor complex > FtsH12-FtsHi subcomplex

Genes assigned to this bin (3):
- Sp3g14660
- Sp2g27650
- Sp3g01480
